Organism: Ramlibacter tataouinensis TTB310. Proteins placed by automatic annotation (unreviewed entries).

Other members. Genes: Rta_32660 (F5XY53)

Pathway: urate degradation (purine metabolism) in Ramlibacter tataouinensis TTB310.
